# Vesicle trafficking > Golgi-ER retrograde trafficking > protein cargo receptor activities > cargo receptor (PDI-C)

Organism: Elaeis guineensis
Source: MapMan bin assignment (PLAZA 5.0)

Genes assigned to this bin (2):
- p5.00_sc00038_p0128
- p5.00_sc00168_p0020

Identifier: 22.2.2.3
Parent bin: Vesicle trafficking > Golgi-ER retrograde trafficking > protein cargo receptor activities
